Tetrahydrofolylpolyglutamate biosynthesis in Panaeolus cyanescens

Class: Cofactor biosynthesis. Proteins placed by automatic annotation (unreviewed entries).

Member: tetrahydrofolate synthase (EC 6.3.2.17). Genes: CVT24_003597 (A0A409Y7M2)
  (6S)-5,6,7,8-tetrahydrofolyl-(gamma-L-Glu)(n) + L-glutamate + ATP = (6S)-5,6,7,8-tetrahydrofolyl-(gamma-L-Glu)(n+1) + ADP + phosphate + H(+) [RHEA:10580]
Other members. Genes: CVT24_003408 (A0A409Y6R1)
